A KEGG organism pathway
Organism: Xenia sp. Carnegie-2017 (soft corals) (Eukaryotes > Animals > other Eumetazoa > Cnidarians)
Derived from the reference map by orthology, which does not show that the pathway is active here.
Only part of this genome's gene assignments is listed here.

Reaction sequence 1
(1) alpha-D-Glucose => alpha-D-Glucose 6-phosphate. ATP + alpha-D-Glucose <=> ADP + alpha-D-Glucose 6-phosphate (R01786, EC 2.7.1.1). Catalysed by hexokinase: 124445024. Alternatively: alpha-D-Glucose + ADP <=> alpha-D-Glucose 6-phosphate + AMP (R09085, EC 2.7.1.147). Catalysed by ADP-dependent glucokinase: 124454711.
(2) alpha-D-Glucose 6-phosphate <=> D-Fructose 6-phosphate (R13199, EC 5.3.1.9). Catalysed by glucose-6-phosphate isomerase: 124436373.
(3) D-Fructose 6-phosphate => D-Fructose 1,6-bisphosphate. ATP + D-Fructose 6-phosphate <=> ADP + D-Fructose 1,6-bisphosphate (R00756, EC 2.7.1.11). Catalysed by 6-phosphofructokinase 1: 124458031.
(4) D-Fructose 1,6-bisphosphate <=> Glycerone phosphate + D-Glyceraldehyde 3-phosphate (R01068, EC 4.1.2.13). Catalysed by fructose-bisphosphate aldolase, class I: 124434917.
(5) Glycerone phosphate <=> D-Glyceraldehyde 3-phosphate. D-Glyceraldehyde 3-phosphate <=> Glycerone phosphate (R01015, EC 5.3.1.1). Catalysed by triosephosphate isomerase (TIM): 124443624.
(6) D-Glyceraldehyde 3-phosphate <=> 3-Phospho-D-glyceroyl phosphate. D-Glyceraldehyde 3-phosphate + Orthophosphate + NAD+ <=> 3-Phospho-D-glyceroyl phosphate + NADH + H+ (R01061, EC 1.2.1.12). Catalysed by glyceraldehyde 3-phosphate dehydrogenase (phosphorylating): 124444927.
(7) 3-Phospho-D-glyceroyl phosphate <=> 3-Phospho-D-glycerate. ATP + 3-Phospho-D-glycerate <=> ADP + 3-Phospho-D-glyceroyl phosphate (R01512, EC 2.7.2.3). Catalysed by phosphoglycerate kinase: 124445642.
(8) 3-Phospho-D-glycerate <=> 2-Phospho-D-glycerate. 2-Phospho-D-glycerate <=> 3-Phospho-D-glycerate (R01518, EC 5.4.2.12). Catalysed by 2,3-bisphosphoglycerate-independent phosphoglycerate mutase: 124443895.
(9) 2-Phospho-D-glycerate <=> Phosphoenolpyruvate. 2-Phospho-D-glycerate <=> Phosphoenolpyruvate + H2O (R00658, EC 4.2.1.11). Catalysed by enolase 1/2/3: 124443872; enolase 4: 124443786.
(10) Phosphoenolpyruvate => Pyruvate. ATP + Pyruvate <=> ADP + Phosphoenolpyruvate (R00200, EC 2.7.1.40). Catalysed by pyruvate kinase: 124450738.

Reaction sequence 2
(1) Oxaloacetate => Phosphoenolpyruvate. GTP + Oxaloacetate <=> GDP + Phosphoenolpyruvate + CO2 (R00431, EC 4.1.1.32). Catalysed by phosphoenolpyruvate carboxykinase (GTP): 124437646. Alternatively: ITP + Oxaloacetate <=> IDP + Phosphoenolpyruvate + CO2 (R00726, EC 4.1.1.32). Catalysed by phosphoenolpyruvate carboxykinase (GTP): 124437646.
(2) Phosphoenolpyruvate <=> 2-Phospho-D-glycerate. Reaction R00658 (124443872, 124443786), as in step 9 of reaction sequence 1.
(3) 2-Phospho-D-glycerate <=> 3-Phospho-D-glycerate. Reaction R01518 (124443895), as in step 8 of reaction sequence 1.
(4) 3-Phospho-D-glycerate <=> 3-Phospho-D-glyceroyl phosphate. Reaction R01512 (124445642), as in step 7 of reaction sequence 1.
(5) 3-Phospho-D-glyceroyl phosphate <=> D-Glyceraldehyde 3-phosphate. Reaction R01061 (124444927), as in step 6 of reaction sequence 1.
(6) D-Glyceraldehyde 3-phosphate <=> Glycerone phosphate. Reaction R01015 (124443624), as in step 5 of reaction sequence 1.
(7) Glycerone phosphate + D-Glyceraldehyde 3-phosphate <=> D-Fructose 1,6-bisphosphate. Reaction R01068 (124434917), as in step 4 of reaction sequence 1.
(8) D-Fructose 1,6-bisphosphate => D-Fructose 6-phosphate. D-Fructose 1,6-bisphosphate + H2O <=> D-Fructose 6-phosphate + Orthophosphate (R00762, EC 3.1.3.11). Catalysed by fructose-1,6-bisphosphatase I: 124450269.

Reaction sequence 3
(1) Pyruvate + Thiamin diphosphate => 2-(alpha-Hydroxyethyl)thiamine diphosphate. Pyruvate + Thiamin diphosphate <=> 2-(alpha-Hydroxyethyl)thiamine diphosphate + CO2 (R00014, EC 1.2.4.1). Catalysed by pyruvate dehydrogenase E1 component subunit alpha: 124441807; pyruvate dehydrogenase E1 component subunit beta: 124434163.
(2) 2-(alpha-Hydroxyethyl)thiamine diphosphate + Enzyme N6-(lipoyl)lysine <=> [Dihydrolipoyllysine-residue acetyltransferase] S-acetyldihydrolipoyllysine + Thiamin diphosphate (R03270, EC 1.2.4.1). Catalysed by pyruvate dehydrogenase E1 component subunit alpha: 124441807; pyruvate dehydrogenase E1 component subunit beta: 124434163.
(3) [Dihydrolipoyllysine-residue acetyltransferase] S-acetyldihydrolipoyllysine <=> Acetyl-CoA + Enzyme N6-(dihydrolipoyl)lysine. Acetyl-CoA + Enzyme N6-(dihydrolipoyl)lysine <=> CoA + [Dihydrolipoyllysine-residue acetyltransferase] S-acetyldihydrolipoyllysine (R02569, EC 2.3.1.12). Catalysed by pyruvate dehydrogenase E2 component (dihydrolipoyllysine-residue acetyltransferase): 124435698, 124455462, 124457553.
- Alternative to steps 1-3: Pyruvate => Acetyl-CoA. Pyruvate + CoA + NAD+ <=> Acetyl-CoA + CO2 + NADH + H+ (R00209, EC 1.2.1.104). Catalysed by pyruvate dehydrogenase E1 component subunit alpha: 124441807; pyruvate dehydrogenase E1 component subunit beta: 124434163; dihydrolipoyl dehydrogenase: 124445064; pyruvate dehydrogenase E2 component (dihydrolipoyllysine-residue acetyltransferase): 124435698, 124455462, 124457553.
(4) Enzyme N6-(dihydrolipoyl)lysine <=> Enzyme N6-(lipoyl)lysine. Enzyme N6-(dihydrolipoyl)lysine + NAD+ <=> Enzyme N6-(lipoyl)lysine + NADH + H+ (R07618, EC 1.8.1.4). Catalysed by dihydrolipoyl dehydrogenase: 124445064.

Further reactions
- alpha-D-Glucose <=> beta-D-Glucose (R01602, EC 5.1.3.3). Catalysed by aldose 1-epimerase: 124441270.
- beta-D-Glucose => beta-D-Glucose 6-phosphate. ATP + beta-D-Glucose <=> ADP + beta-D-Glucose 6-phosphate (R01600, EC 2.7.1.1). Catalysed by hexokinase: 124445024.
- beta-D-Glucose <=> beta-D-Glucose 6-phosphate. beta-D-Glucose + ADP <=> beta-D-Glucose 6-phosphate + AMP (R09086, EC 2.7.1.147). Catalysed by ADP-dependent glucokinase: 124454711.
- alpha-D-Glucose 6-phosphate <=> beta-D-Glucose 6-phosphate (R02739, EC 5.1.3.15, 5.3.1.9). Catalysed by glucose-6-phosphate 1-epimerase: 124451072; glucose-6-phosphate isomerase: 124436373.
- alpha-D-Glucose 6-phosphate <=> beta-D-Fructose 6-phosphate (R02740, EC 5.3.1.9). Catalysed by glucose-6-phosphate isomerase: 124436373.
- Acetate => Acetyl-CoA. ATP + Acetate + CoA <=> AMP + Diphosphate + Acetyl-CoA (R00235, EC 6.2.1.1). Catalysed by acetyl-CoA synthetase: 124441301, 124445063.
- Acetaldehyde <=> Acetate. Acetaldehyde + NAD+ + H2O <=> Acetate + NADH + H+ (R00710, EC 1.2.1.3). Catalysed by aldehyde dehydrogenase (NAD+): 124438436, 124445547, 124445759, 124452954; aldehyde dehydrogenase family 9 member A1: 124439653; aldehyde dehydrogenase family 7 member A1: 124450242.
- Ethanol <=> Acetaldehyde. Ethanol + NADP+ <=> Acetaldehyde + NADPH + H+ (R00746, EC 1.1.1.2). Catalysed by alcohol dehydrogenase (NADP+): 124441940, 124442542, 124444971.
- Ethanol <=> Acetaldehyde. Ethanol + NAD+ <=> Acetaldehyde + NADH + H+ (R00754, EC 1.1.1.1). Catalysed by S-(hydroxymethyl)glutathione dehydrogenase / alcohol dehydrogenase: 124455580.
- D-Glucose 1-phosphate <=> alpha-D-Glucose 6-phosphate (R00959, EC 5.4.2.2). Catalysed by phosphoglucomutase: 124440094; phosphoglucomutase / phosphopentomutase: 124445386.

Name of this pathway: Glycolysis / Gluconeogenesis - Xenia sp. Carnegie-2017 (soft corals)
KEGG pathway xen00010
Class: Metabolism > Carbohydrate metabolism

Modules complete in this genome
- Glycolysis, core module involving three-carbon compounds (M00002)
- Gluconeogenesis, oxaloacetate => fructose-6P (M00003)
- Glycolysis (Embden-Meyerhof pathway), glucose => pyruvate (M00001)
- Pyruvate oxidation, pyruvate => acetyl-CoA (M00307)
